A KEGG organism pathway
Organism: Hydrogenimonas sp. MAG (Prokaryotes > Bacteria > Campylobacterota > Hydrogenimonas)
Derived from the reference map by orthology, which does not show that the pathway is active here.

Genes
  NNO_0858: hypothetical protein [K12340]
  NNO_1041: type I secretion system, outer membrane component LapE [K12340]
  NNO_1046: outer membrane efflux protein [K12340]
  NNO_1144: cobalt-zinc-cadmium resistance protein CzcA [K12340]
  NNO_1432: type I secretion system, outer membrane component LapE [K12340]
  NNO_0216: type II secretion outermembrane pore forming protein [K02453]
  NNO_0982: type IV pilus biogenesis protein PilQ [K02453]
  NNO_1835: general secretion pathway protein D / type II secretion outermembrane pore forming protein [K02453]
  NNO_1836: general secretion pathway protein C [K02452]
  NNO_0220: type IV fimbrial assembly protein PilC [K02455]
  NNO_0977: type II secretion system protein [K02455]
  NNO_1832: general secretion pathway protein G [K02456]
  NNO_0219: general secretion pathway protein E [K02454; EC 7.4.2.8]
  NNO_0978: type II secretory pathway, ATPase PulE/Tfp pilus assembly pathway, ATPase PilB [K02454; EC 7.4.2.8]
  NNO_1834: type IV fimbrial assembly, ATPase PilB [K02454; EC 7.4.2.8]
  NNO_1858: protein-export membrane protein SecD [K03072]
  NNO_1857: protein-export membrane protein SecF [K03074]
  NNO_1988: preprotein translocase subunit SecE [K03073]
  NNO_2165: preprotein translocase subunit SecG [K03075]
  NNO_2022: preprotein translocase secY subunit [K03076]
  NNO_1859: preprotein translocase subunit YajC [K03210]
  NNO_0956: inner membrane protein translocase component YidC, long form [K03217]
  NNO_0839: protein export cytoplasm protein SecA ATPase RNA helicase [K03070; EC 7.4.2.8]
  NNO_0869: signal recognition particle receptor protein FtsY [K03110]
  NNO_1877: signal recognition particle, subunit Ffh SRP54 [K03106; EC 3.6.5.4]
  NNO_0257: twin-arginine translocation protein TatA [K03116]
  NNO_0744: twin-arginine translocation protein TatB [K03117]
  NNO_0743: twin-arginine translocation protein TatC [K03118]

This pathway is Bacterial secretion system - Hydrogenimonas sp. MAG.
KEGG pathway hyo03070
Class: Environmental Information Processing > Membrane transport
